MapMan bin: Enzyme classification > EC_5 isomerases > EC_5.1 racemase or epimerase
Species: Saccharum spontaneum
Database: MapMan bin assignment (PLAZA 5.0)
Identifier: 50.5.1
Parent bin: Enzyme classification > EC_5 isomerases

Genes assigned to this bin (1):
- Sspon.06G0012620-1A
